Phenylalanine metabolism in Yersinia enterocolitica subsp palearctica YE P4
Subsystem of AGORA2 Yersinia enterocolitica subsp palearctica YE P4, a genome-scale metabolic model of Yersinia enterocolitica subsp palearctica YE P4, version 2.01. It holds 17 reactions and 37 genes.

1. 3-deoxy-D-arabino-heptulosonate 7-phosphate synthetase (DDPA), EC 4.1.2.15
   D-Erythrose 4-phosphate + H2O + Phosphoenolpyruvate -> 2-Dehydro-3-deoxy-D-arabino-heptonate 7-phosphate + phosphate  (cytosol)
   Genes: unknown gene and (YEP4_RS11705 or YEP4_RS16250 or YEP4_RS10005) and unknown gene
   MetaNetX MNXR1486

2. 3-dehydroquinate synthase (DHQS), EC 4.2.3.4
   2-Dehydro-3-deoxy-D-arabino-heptonate 7-phosphate -> 3-Dehydroquinate + phosphate  (cytosol)
   Genes: YEP4_RS05315 or WP_005159703.1
   MetaNetX MNXR1594

3. 3-dehydroquinate dehydratase, irreversible (DHQTi), EC 4.2.1.10
   3-Dehydroquinate -> 3-Dehydroshikimate + H2O  (cytosol)
   Genes: YEP4_RS07725 or WP_005163116.1
   MetaNetX MNXR55233

4. shikimate dehydrogenase (SHK3Dr), EC 1.1.1.25
   3-Dehydroshikimate + H+ + NADPH <-> NADP+ + Shikimate  (cytosol)
   Genes: YEP4_RS04865 or WP_005179395.1 or YEP4_RS17415 or WP_005166407.1
   MetaNetX MNXR55917

5. shikimate kinase (SHKK), EC 2.7.1.71
   ATP + Shikimate -> ADP + H+ + Shikimate 5-phosphate  (cytosol)
   Genes: 1329364.3.2078_3.peg or 1329364.3.3194_1.peg
   MetaNetX MNXR4842

6. 3-phosphoshikimate 1-carboxyvinyltransferase (PSCVT), EC 2.5.1.19
   Phosphoenolpyruvate + Shikimate 5-phosphate <-> 5-O-(1-Carboxyvinyl)-3-phosphoshikimate + phosphate  (cytosol)
   Genes: 1329364.3.421_6.peg
   MetaNetX MNXR4464

7. chorismate synthase (CHORS), EC 4.2.3.5
   5-O-(1-Carboxyvinyl)-3-phosphoshikimate -> chorismate + phosphate  (cytosol)
   Genes: 1329364.3.149_9.peg
   MetaNetX MNXR1160

8. chorismate mutase (CHORM), EC 5.4.99.5
   chorismate -> Prephenate  (cytosol)
   Genes: 1329364.3.2170_10_13.peg or 1329364.3.2171_10_23.peg
   MetaNetX MNXR1159

9. L-arogenate:2-oxoglutarate aminotransferase (LARGNAT), EC 2.6.1.57
   L-Arogenate + Oxaloacetate <-> L-aspartate + Prephenate  (cytosol)
   Genes: 1329364.3.1240_21.peg or 1329364.3.1515_21.peg or 1329364.3.1620_20.peg or 1329364.3.173_21.peg or 1329364.3.2221_20.peg or 1329364.3.2351_21.peg or 1329364.3.2710_16.peg or 1329364.3.2993_21.peg or 1329364.3.3532_21.peg or 1329364.3.4142_21.peg or 1329364.3.445_21.peg
   MetaNetX MNXR8691

10. prephenate dehydratase (PPNDH), EC 4.2.1.51
   H+ + Prephenate -> CO2 + H2O + keto-phenylpyruvate  (cytosol)
   Genes: 1329364.3.2170_10_13.peg
   MetaNetX MNXR4404

11. Phenylalanine Transaminase (PHETA1), EC 2.6.1.1, 2.6.1.42, 2.6.1.5, 2.6.1.57, 2.6.1.58, 2.6.1.9
   2-Oxoglutarate + L-phenylalanine <-> L-glutamate + keto-phenylpyruvate  (cytosol)
   Genes: 1329364.3.1240_21.peg or 1329364.3.1515_21.peg or 1329364.3.1620_20.peg or 1329364.3.173_21.peg or 1329364.3.2221_20.peg or 1329364.3.2351_21.peg or 1329364.3.2710_16.peg or 1329364.3.2993_21.peg or 1329364.3.3532_21.peg or 1329364.3.4142_21.peg or 1329364.3.445_21.peg
   Rhea 25155; KEGG R00694; MetaNetX MNXR102631

12. 3,4-Dihydroxy-L-phenylalanine:2-oxoglutarate aminotransferase (DHPHEOGAT)
   2 L-dopa + 2 2-Oxoglutarate <-> 2 3-(4-hydroxyphenyl)pyruvate + 2 L-glutamate + O2  (cytosol)
   Genes: WP_005159900.1

13. 2-hydroxy-6-ketonona-2,4-dienedioic acid hydrolase (HKNDDH), EC 3.7.1.-
   H2O + 2-Hydroxy-6-oxonona-2,4-diene-1,9-dioate -> H+ + 2-Oxopent-4-enoate + Succinate  (cytosol)
   Genes: YEP4_RS12800
   MetaNetX MNXR71753

14. 2-hydroxy-6-ketononotrienedioate hydrolase (HKNTDH), EC 3.7.1.14
   H2O + 2-hydroxy-6-ketononatrienedioate -> Fumarate + H+ + 2-Oxopent-4-enoate  (cytosol)
   Genes: YEP4_RS12800
   MetaNetX MNXR79300

15. L-Phenylalanine Carboxy-Lyase (PHYCBOXL), EC 4.1.1.28, 4.1.1.53
   H+ + L-phenylalanine -> CO2 + 2-phenylethanamine  (cytosol)
   Genes: WP_005163850.1 or YEP4_RS07270
   Rhea 19720; KEGG R00699; MetaNetX MNXR102650

16. Phenylpropanoate Dioxygenase (PPPNDO), EC 1.14.12.19
   H+ + NADH + O2 + Phenylpropanoate -> cis-3-(3-carboxyethyl)-3,5-cyclohexadiene-1,2-diol + NAD+  (cytosol)
   Genes: YEP4_RS09445 and unknown gene
   MetaNetX MNXR4410

17. L-Phenylalanine ammonia-lyase (PhAL)
   L-phenylalanine <-> trans-Cinnamate + Ammonium  (cytosol)
   Genes: WP_005158334.1 or WP_005165258.1 or YEP4_RS06025 or YEP4_RS11175